Organism: Oryza alta
Source: MapMan bin assignment (PLAZA 5.0)

Genes assigned to this bin (2):
- GWHGAZTO031276
- GWHGAZTO080975

MapMan bin: Solute transport > carrier-mediated transport > maltose transporter (MEX)
Identifier: 24.2.14
Parent bin: Solute transport > carrier-mediated transport
